Clusters of the STRING functional association network
Organism: Yarrowia lipolytica CLIB122

Mixed, incl. Eukaryotic translation initiation factor 4F complex, and PAN complex: YALI0_F11847g, YALI0_E30877g, PAN2, YALI0_D24299g, DED1, PAN3, YALI0_C04620g, PAB1, TIF1, YALI0_B00616g
Eukaryotic translation initiation factor 4F complex, and RNA strand-exchange activity: YALI0_E30877g, YALI0_D24299g, DED1, YALI0_C04620g, TIF1
CCR4-NOT core complex: YALI0_F23045g, YALI0_F03344g, YALI0_F02101g, YALI0_E06435g, YALI0_B22968g, CCR4, YALI0_B12496g
mRNA decay by 5 to 3 exoribonuclease, and Eukaryotic initiation factor 4G binding: YALI0_F30426g, YALI0_F26037g, DHH1, YALI0_F15719g, YALI0_F08459g, YALI0_F01969g, YALI0_E30657g, YALI0_E24629g, YALI0_E19514g, YALI0_D23881g, YALI0_D14410g, YALI0_D13838g, YALI0_C23144g, YALI0_C13310g, YALI0_C11495g, NNRE_YARLI, LSM5, LSM3, LSM8, LSM4, LSM1, YALI0_A04675g
mRNA decay by 5 to 3 exoribonuclease, and U6 snRNP: YALI0_F30426g, DHH1, YALI0_F15719g, YALI0_F08459g, YALI0_F01969g, YALI0_E30657g, YALI0_E19514g, YALI0_D14410g, YALI0_D13838g, YALI0_C13310g, YALI0_C11495g, NNRE_YARLI, LSM5, LSM3, LSM8, LSM4, LSM1
U6 snRNP: YALI0_F01969g, LSM5, LSM3, LSM8, LSM4
P-body assembly, and Dcp1-Dcp2 complex: DHH1, YALI0_F15719g, YALI0_D14410g, YALI0_D13838g, YALI0_C13310g
Mixed, incl. mRNA cleavage factor complex, and CUT metabolic process: CLP1, YALI0_F30525g, YALI0_F28039g, YALI0_F23683g, YALI0_F21263g, YALI0_F18876g, SSU72, YALI0_F14421g, YALI0_F03883g, YSH1, YALI0_E30899g, YALI0_E29307g, YALI0_E24849g, YALI0_E09174g, YALI0_E09152g, CFT1, FIP1, YALI0_D27280g, RNA14, YALI0_D15752g, YTH1, YALI0_D12166g, YALI0_D08646g, YALI0_D01133g, YALI0_C23232g, YALI0_C14476g, YALI0_B12364g, YALI0_B06897g, PFS2, YALI0_A17292g, YALI0_A09834g, YALI0_A08077g, YALI0_A04279g, YALI0_A19404g
mRNA cleavage factor complex, and Phosphoprotein phosphatase PPZ/Ppq1: CLP1, YALI0_F28039g, YALI0_F21263g, YALI0_F18876g, SSU72, YALI0_F14421g, YALI0_F03883g, YSH1, YALI0_E30899g, YALI0_E29307g, YALI0_E09174g, YALI0_E09152g, CFT1, FIP1, YALI0_D27280g, RNA14, YALI0_D15752g, YTH1, YALI0_D12166g, YALI0_D08646g, YALI0_D01133g, YALI0_C23232g, YALI0_C14476g, YALI0_B12364g, PFS2, YALI0_A09834g, YALI0_A08077g
mRNA cleavage factor complex, and Phosphoprotein phosphatase PPZ/Ppq1: CLP1, YALI0_F28039g, YALI0_F21263g, YALI0_F18876g, SSU72, YALI0_F14421g, YALI0_F03883g, YSH1, YALI0_E30899g, YALI0_E29307g, YALI0_E09174g, CFT1, FIP1, YALI0_D27280g, RNA14, YTH1, YALI0_C23232g, YALI0_C14476g, PFS2, YALI0_A09834g, YALI0_A08077g
mRNA cleavage and polyadenylation specificity factor complex: YALI0_F21263g, SSU72, YALI0_F03883g, YSH1, YALI0_E30899g, CFT1, FIP1, YTH1, YALI0_C23232g, PFS2, YALI0_A09834g, YALI0_A08077g
mRNA cleavage and polyadenylation specificity factor complex: YALI0_F03883g, YSH1, CFT1, FIP1, YTH1, YALI0_C23232g, PFS2
Processing of Intronless Pre-mRNAs: CLP1, YALI0_F28039g, YALI0_F18876g, YALI0_E09174g, RNA14, YALI0_C14476g
CUT metabolic process: YALI0_F30525g, YALI0_F23683g, YALI0_E24849g, YALI0_A17292g, YALI0_A19404g
Mitotic checkpoint complex, and Mitotic spindle checkpoint protein Bub1/Mad3: YALI0_F19558g, MAD1, YALI0_E13684g, YALI0_C03377g, YALI0_B23166g
K Homology domain, type 1, and Pre-mRNA-splicing factor Cwc2/Slt11: YALI0_F27401g, YALI0_F18546g, YALI0_E00924g, YALI0_D22748g, YALI0_C19558g, YALI0_C15400g, YALI0_B11088g, YALI0_A18161g
Nuclear pore, and Nucleocytoplasmic carrier activity: YALI0_F24563g, YALI0_F28501g, YALI0_F28281g, YALI0_F22759g, YALI0_F22473g, YALI0_F20878g, YALI0_F20526g, YALI0_F17622g, YALI0_F14575g, YALI0_F13519g, YALI0_F10098g, DBP5, YALI0_E29909g, YALI0_E23265g, YALI0_E16324g, YALI0_E12243g, YALI0_E10901g, YALI0_E07139g, LOS1, YALI0_E02706g, YALI0_E01276g, YALI0_D17886g, YALI0_D15840g, YALI0_D12144g, YALI0_D08998g, YALI0_D06820g, YALI0_D04444g, YALI0_D03267g, YALI0_C23166g, YALI0_C22066g, NTF2, YALI0_C09988g, YALI0_C03850g, YALI0_B16610g, YALI0_B15081g, YALI0_B14971g, YALI0_B14663g, YALI0_B12210g, YALI0_B11132g, YALI0_B05456g, YALI0_B02750g, YALI0_B02706g, YALI0_B01870g, YALI0_B01650g, YALI0_B00198g, YALI0_A20702g, YALI0_A18007g, YALI0_A13299g, YALI0_A07062g, YALI0_A03883g, YALI0_A02134g, GSP1
Import into nucleus, and Nuclear pore: YALI0_F24563g, YALI0_F28501g, YALI0_F28281g, YALI0_F22473g, YALI0_F20878g, YALI0_F20526g, YALI0_F17622g, YALI0_F14575g, YALI0_F13519g, YALI0_F10098g, DBP5, YALI0_E29909g, YALI0_E23265g, YALI0_E16324g, YALI0_E12243g, YALI0_E10901g, YALI0_E07139g, YALI0_E02706g, YALI0_E01276g, YALI0_D17886g, YALI0_D15840g, YALI0_D12144g, YALI0_D08998g, YALI0_D06820g, YALI0_C23166g, YALI0_C22066g, NTF2, YALI0_C03850g, YALI0_B16610g, YALI0_B15081g, YALI0_B12210g, YALI0_B11132g, YALI0_B02750g, YALI0_B02706g, YALI0_B01870g, YALI0_B00198g, YALI0_A20702g, YALI0_A18007g, YALI0_A13299g, YALI0_A07062g, YALI0_A03883g, YALI0_A02134g, GSP1
SUMOylation of SUMOylation proteins, and Nuclear transport factor 2 (NTF2) domain: YALI0_F24563g, YALI0_F28281g, YALI0_F22473g, YALI0_F20526g, YALI0_F13519g, YALI0_F10098g, YALI0_E23265g, YALI0_E10901g, YALI0_E02706g, YALI0_E01276g, YALI0_D17886g, YALI0_D15840g, YALI0_D08998g, YALI0_C23166g, YALI0_C22066g, NTF2, YALI0_C03850g, YALI0_B16610g, YALI0_B15081g, YALI0_B12210g, YALI0_B11132g, YALI0_B02750g, YALI0_B02706g, YALI0_A20702g, YALI0_A18007g, YALI0_A13299g, YALI0_A07062g, YALI0_A03883g, YALI0_A02134g, GSP1
Transport of the SLBP independent Mature mRNA, and Nuclear Envelope Breakdown: YALI0_F24563g, YALI0_F28281g, YALI0_F22473g, YALI0_F20526g, YALI0_F13519g, YALI0_E23265g, YALI0_E10901g, YALI0_E02706g, YALI0_E01276g, YALI0_D17886g, YALI0_D15840g, YALI0_D08998g, YALI0_C23166g, YALI0_C22066g, YALI0_C03850g, YALI0_B16610g, YALI0_B11132g, YALI0_B02750g, YALI0_B02706g, YALI0_A20702g, YALI0_A18007g, YALI0_A07062g, YALI0_A03883g
SUMOylation of SUMOylation proteins: YALI0_F24563g, YALI0_F28281g, YALI0_F20526g, YALI0_E23265g, YALI0_E10901g, YALI0_E02706g, YALI0_E01276g, YALI0_D17886g, YALI0_D15840g, YALI0_D08998g, YALI0_C23166g, YALI0_C22066g, YALI0_C03850g, YALI0_B16610g, YALI0_B02750g, YALI0_B02706g, YALI0_A20702g, YALI0_A03883g
Structural constituent of nuclear pore: YALI0_F24563g, YALI0_E02706g, YALI0_E01276g, YALI0_D17886g, YALI0_D15840g, YALI0_D08998g, YALI0_C23166g, YALI0_C22066g, YALI0_B16610g, YALI0_B02750g, YALI0_B02706g, YALI0_A20702g, YALI0_A03883g
Nuclear pore outer ring, and Nuclear pore inner ring: YALI0_F24563g, YALI0_E02706g, YALI0_D15840g, YALI0_D08998g, YALI0_C22066g, YALI0_B16610g, YALI0_B02750g, YALI0_A03883g
Protein export from nucleus, and Ran binding protein RanBP1-like: YALI0_F10098g, YALI0_B15081g, YALI0_B12210g, YALI0_A02134g, GSP1
Nucleocytoplasmic carrier activity: YALI0_F28501g, YALI0_F17622g, YALI0_F14575g, YALI0_E29909g, YALI0_E16324g, YALI0_E12243g, YALI0_E07139g, YALI0_D12144g, YALI0_D06820g, YALI0_B00198g
Nuclear import signal receptor activity: YALI0_F14575g, YALI0_E29909g, YALI0_E16324g, YALI0_E12243g, YALI0_B00198g
RHO GTPases Activate NADPH Oxidases, and Sulfide oxidation to sulfate: YALI0_C09988g, YALI0_B14971g, YALI0_B14663g, YALI0_B05456g, YALI0_B01650g
Mixed, incl. Nuclear pore transmembrane ring, and SUN domain: YALI0_F02409g, LKHA4_YARLI, YALI0_E28512g, YALI0_E22825g, YALI0_E11539g, YALI0_D26752g, YALI0_D18810g
Polo-like kinase mediated events, and Cyclin A/B-like: YALI0_F18700g, YALI0_F01716g, YALI0_D26015g, YALI0_C24321g, YALI0_C06460g, YALI0_B19206g, YALI0_B15180g, YALI0_B10758g
Stress granule assembly, and XPG, N-terminal: YALI0_E04092g, YALI0_C11055g, YALI0_C07040g, YALI0_B23232g, YALI0_A02981g
Mixed, incl. Exonuclease, RNase T/DNA polymerase III, and Apoptotic nuclear changes: YALI0_F20812g, YALI0_F05104g, YALI0_E26939g, YALI0_E14817g, YALI0_D05071g, YALI0_B15400g, REX3, YALI0_A13057g, STS1, YALI0_A09680g
RNA exonuclease 1-like, exonuclease domain, and PITH domain: YALI0_F20812g, YALI0_E26939g, YALI0_B15400g, REX3, STS1
Mixed, incl. Wybutosine metabolic process, and tRNA threonylcarbamoyladenosine modification: YALI0_F21373g, YALI0_F16137g, BUD32, YALI0_F03575g, PPM2, YALI0_E31779g, YALI0_E26059g, YALI0_E22000g, YALI0_E09449g, CGI121, YALI0_D22220g, TSR3, YALI0_D12837g, QRI7, YALI0_D01485g, KAE1
Mixed, incl. Wybutosine metabolic process, and Methyltransferase domain: YALI0_F16137g, YALI0_F03575g, PPM2, YALI0_E31779g, YALI0_E26059g, YALI0_E22000g, YALI0_D22220g, TSR3, YALI0_D12837g, YALI0_D01485g
Wybutosine metabolic process: PPM2, YALI0_E31779g, YALI0_D22220g, YALI0_D12837g, YALI0_D01485g
tRNA threonylcarbamoyladenosine modification: BUD32, YALI0_E09449g, CGI121, QRI7, KAE1
Endoribonuclease complex, and RNA ligase activity: YALI0_F13068g, YALI0_F12067g, YALI0_F07447g, YALI0_E29007g, YALI0_E28600g, YALI0_E26587g, YALI0_E26169g, YALI0_E06171g, YALI0_E04741g, YALI0_E00858g, YALI0_D26576g, YALI0_D14916g, YALI0_D05665g, YALI0_D03355g, YALI0_C03784g, YALI0_C01287g, YALI0_B15037g, YALI0_B14311g, YALI0_B07293g, YALI0_B04752g, CPD1, YALI0_A18293g, YALI0_A02178g
Endoribonuclease complex: YALI0_F13068g, YALI0_F07447g, YALI0_E29007g, YALI0_E28600g, YALI0_E26587g, YALI0_E04741g, YALI0_E00858g, YALI0_D26576g, YALI0_D03355g, YALI0_C03784g, YALI0_B14311g, YALI0_B07293g, YALI0_B04752g, YALI0_A18293g, YALI0_A02178g
Ribonuclease P complex: YALI0_F13068g, YALI0_F07447g, YALI0_E29007g, YALI0_E26587g, YALI0_E04741g, YALI0_E00858g, YALI0_C03784g, YALI0_B14311g, YALI0_B04752g, YALI0_A02178g
Nuclear-transcribed mRNA catabolic process, endonucleolytic cleavage-dependent decay: YALI0_F07447g, YALI0_E29007g, YALI0_E04741g, YALI0_B04752g, YALI0_A02178g
